16bestgem Dictyota dichotoma MALE: genome-scale metabolic model of Dictyota dichotoma (continued)
- farnesylcysteine salvage pathway: 2, 2
- cholesterol biosynthesis III (via desmosterol): 2, 4
- spermine and spermidine degradation I: 2, 4
- globo-series glycosphingolipids biosynthesis: 2, 2
- ganglio-series glycosphingolipids biosynthesis: 2, 2
- L-ascorbate degradation II (bacterial, aerobic): 2, 4
- long chain fatty acid ester synthesis (engineered): 2, 26
- lipoate biosynthesis and incorporation III (Bacillus): 2, 14
- nicotine degradation I (pyridine pathway): 2, 6
- pinolenate and coniferonate biosynthesis: 2, 1
- ergosterol biosynthesis II: 2, 4
- L-phenylalanine degradation V: 2, 3
- ethylene biosynthesis II (microbes): 2, 4
- 5'-deoxyadenosine degradation I: 2, 3
- [2Fe-2S] iron-sulfur cluster biosynthesis: 2, 6
- 7-(3-amino-3-carboxypropyl)-wyosine biosynthesis: 2, 2
- wybutosine biosynthesis: 2, 1
- N6-L-threonylcarbamoyladenosine37-modified tRNA biosynthesis: 2, 4
- phospholipid remodeling (phosphatidate, yeast): 2, 31
- L-methionine degradation II: 2, 2
- L-threonine degradation I: 2, 2
- felinine and 3-methyl-3-sulfanylbutan-1-ol biosynthesis: 2, 2
- L-serine degradation: 2, 2
- D-serine degradation: 2, 2
- L-cysteine degradation II: 2, 2
- L-tryptophan degradation II (via pyruvate): 2, 2
- sphingolipid biosynthesis (mammals): 2, 3
- sphingomyelin metabolism: 2, 3
- gliotoxin biosynthesis: 2, 17
- starch degradation I: 2, 5
- nitrate reduction X (dissimilatory, periplasmic): 2, 14
- protein SAMPylation and SAMP-mediated thiolation: 2, 4
- protein NEDDylation: 2, 4
- adenosylcobalamin salvage from cobalamin: 2, 0
- ophthalmate biosynthesis: 2, 7
- bryostatin biosynthesis: 2, 1
- pederin biosynthesis: 2, 1
- mitochondrial L-carnitine shuttle: 2, 6
- lipid A-core biosynthesis (P. gingivalis): 2, 1
- dZTP biosynthesis: 2, 9
- (3R)-N-[(2S)-1-hydroxy-6-[(3R)-3-isocyanobutanamido]hexan-2-yl]-3-isocyanobutanamide biosynthesis: 2, 1
- tRNA-uridine 2-thiolation and selenation (bacteria): 2, 8
- bacteriochlorophyll a biosynthesis: 2, 2
- chlorophyll a biosynthesis I: 2, 2
- chlorophyll a biosynthesis II: 2, 3
- trehalose biosynthesis II: 2, 11
- chlorophyll cycle: 2, 1
- VTC2 cycle: 2, 3
- extended VTC2 cycle: 2, 3
- capsanthin and capsorubin biosynthesis: 2, 2
- molybdenum cofactor biosynthesis: 2, 3
- sphingosine and sphingosine-1-phosphate metabolism: 2, 15
- chlorosalicylate degradation: 2, 4
- queuosine biosynthesis: 2, 2
- lipoate biosynthesis and incorporation II: 2, 14
- cyanate degradation: 2, 12
- theophylline degradation: 2, 4
- lipoate biosynthesis and incorporation I: 2, 14
- delta-carotene biosynthesis: 2, 1
- beta-carotene biosynthesis: 2, 1
- isorenieratene biosynthesis I (actinobacteria): 2, 1
- ergosterol biosynthesis I: 2, 4
- salidroside biosynthesis: 2, 11
- betaxanthin biosynthesis: 2, 11
- spermidine biosynthesis I: 2, 7
- spermine biosynthesis: 2, 6
- assimilatory sulfate reduction II: 2, 7
- thiamine salvage II: 2, 3
- trehalose biosynthesis I: 2, 11
- L-malate degradation II: 1, 4
- L-carnitine degradation III: 1, 4
- gamma-butyrobetaine degradation: 1, 3
- oleate biosynthesis II (animals and fungi): 1, 4
- 2,4-dinitrotoluene degradation: 1, 4
- pyruvate fermentation to opines: 1, 1
- 1,3-beta-D-glucan biosynthesis: 1, 9
- mRNA capping II: 1, 2
- cyclopropane fatty acid (CFA) biosynthesis: 1, 1
- aucuparin biosynthesis: 1, 3
- phosphatidylcholine biosynthesis VII: 1, 11
- wax esters biosynthesis I: 1, 12
- phytochelatins biosynthesis: 1, 1
- chondroitin biosynthesis: 1, 2
- protein N-glycosylation processing of proteins targeted for retention in cellular organelles (cis-Golgi, yeast): 1, 3
- protein N-glycosylation processing of mannoproteins (cis-Golgi, yeast): 1, 3
- homogalacturonan biosynthesis: 1, 1
- neurosporene biosynthesis: 1, 2
- lycopadiene biosynthesis: 1, 2
- 2-aminoethylphosphonate degradation I: 1, 1
- 2-aminoethylphosphonate biosynthesis: 1, 1
- 2-aminoethylphosphonate degradation II: 1, 1
- L-homophenylalanine biosynthesis: 1, 2
- NAD biosynthesis III (from nicotinamide): 1, 3
- NAD salvage pathway IV (from nicotinamide riboside): 1, 3
- alpha-dystroglycan glycosylation: 1, 1
- UDP-alpha-D-glucuronate biosynthesis (from myo-inositol): 1, 4
- phosphatidylinositol biosynthesis II (eukaryotes): 1, 2
- quinate degradation II: 1, 2
- quinate degradation I: 1, 2
- gallate biosynthesis: 1, 2
- tRNA splicing II: 1, 4
- 2-deoxy-D-glucose 6-phosphate degradation: 1, 3
- protein N-glycosylation processing phase (yeast): 1, 3
- chitin degradation II (Vibrio): 1, 5
- chitin degradation III (Serratia): 1, 5
- cellulose and hemicellulose degradation (cellulolosome): 1, 1
- nicotinate degradation III: 1, 5
- 2-aminophenol degradation: 1, 2
- 2-amino-3-carboxymuconate semialdehyde degradation to 2-hydroxypentadienoate: 1, 2
- roxarsone degradation I: 1, 3
- arsenate detoxification II: 1, 3
- arsenate detoxification III (mycothiol): 1, 3
- curcuminoid biosynthesis: 1, 1
- 4-coumarate degradation (aerobic): 1, 1
- 6-gingerol analog biosynthesis (engineered): 1, 1
- umbelliferone biosynthesis: 1, 1
- avenanthramide biosynthesis: 1, 1
- 4-coumarate degradation (anaerobic): 1, 1
- phaselate biosynthesis: 1, 1
- 4-hydroxybenzoate biosynthesis III (plants): 1, 1
- aminopropanol phosphate biosynthesis I: 1, 1
- 4-hydroxy-4-methyl-L-glutamate biosynthesis: 1, 1
- alginate degradation: 1, 3
- ent-kaurene biosynthesis I: 1, 1
- L-methionine salvage cycle II (plants): 1, 1
- S-methyl-5'-thioadenosine degradation II: 1, 1
- PWY-8140: 1, 5
- vancomycin resistance II: 1, 5
- S-methyl-5-thio-alpha-D-ribose 1-phosphate degradation III: 1, 2
- S-methyl-5-thio-alpha-D-ribose 1-phosphate degradation II: 1, 2
- patulin biosynthesis: 1, 1
- 8-amino-7-oxononanoate biosynthesis III: 1, 3
- PWY-8328: 1, 4
- cis-genanyl-CoA degradation: 1, 4
- acetate conversion to acetyl-CoA: 1, 4
- pyruvate fermentation to (R)-acetoin II: 1, 3
- isopropanol biosynthesis (engineered): 1, 8
- polyhydroxybutanoate biosynthesis: 1, 8
- pyruvate fermentation to acetone: 1, 8
- ketolysis: 1, 8
- acetoacetate degradation (to acetyl CoA): 1, 8
- jadomycin biosynthesis: 1, 5
- fatty acid biosynthesis initiation (type I): 1, 5
- orcinol degradation: 1, 1
- phosphate acquisition: 1, 20
- alkane biosynthesis I: 1, 1
- 4-aminobenzoate biosynthesis II: 1, 1
- purine deoxyribonucleosides degradation I: 1, 6
- purine deoxyribonucleosides degradation II: 1, 6
- adenine and adenosine salvage V: 1, 6
- adenine and adenosine salvage VI: 1, 1
- autoinducer AI-2 biosynthesis I: 1, 1
- autoinducer AI-2 biosynthesis II (Vibrio): 1, 1
- adenine and adenosine salvage II: 1, 1
- adenine and adenosine salvage I: 1, 1
- glycine biosynthesis III: 1, 5
- L-alanine degradation III: 1, 4
- L-alanine biosynthesis II: 1, 4
- PWY-8189: 1, 4
- acetaldehyde biosynthesis I: 1, 7
- pyruvate fermentation to ethanol I: 1, 7
- pyruvate fermentation to ethanol III: 1, 7
- ethanol degradation I: 1, 7
- pyruvate fermentation to ethanol II: 1, 7
- octane oxidation: 1, 1
- allantoin degradation to ureidoglycolate I (urea producing): 1, 3
- melibiose degradation: 1, 2
- L-threonine degradation III (to methylglyoxal): 1, 5
- 4-hydroxy-2(1H)-quinolone biosynthesis: 1, 3
- acridone alkaloid biosynthesis: 1, 3
- lipoxin biosynthesis: 1, 3
- arginine dependent acid resistance: 1, 1
- hydroxycinnamic acid serotonin amides biosynthesis: 1, 9
- secologanin and strictosidine biosynthesis: 1, 9
- beta-carboline biosynthesis: 1, 9
- L-asparagine biosynthesis I: 1, 4
- L-glutamate degradation II: 1, 6
- L-aspartate biosynthesis: 1, 6
- L-aspartate degradation I: 1, 6
- superpathway of L-aspartate and L-asparagine biosynthesis: 1, 3
- L-asparagine degradation I: 1, 3
- acetyl-CoA biosynthesis III (from citrate): 1, 1
- ATP biosynthesis: 1, 33
- choline degradation I: 1, 2
- glycine betaine biosynthesis III (plants): 1, 2
- choline degradation IV: 1, 2
- glycine betaine biosynthesis I (Gram-negative bacteria): 1, 2
- glycine betaine biosynthesis II (Gram-positive bacteria): 1, 2
- L-isoleucine degradation II: 1, 3
- PWY-8184: 1, 3
- L-leucine degradation IV (Stickland reaction): 1, 3
- L-leucine degradation V (oxidative Stickland reaction): 1, 3
- L-leucine degradation III: 1, 3
- L-valine degradation III (oxidative Stickland reaction): 1, 3
- L-valine degradation II: 1, 3
- L-alanine biosynthesis I: 1, 3
- 3-chlorocatechol degradation II (ortho): 1, 6
- 4-chlorocatechol degradation: 1, 6
- carnosine biosynthesis: 1, 3
- methanol oxidation to formaldehyde IV: 1, 9
- CDP-diacylglycerol biosynthesis II: 1, 7
- CDP-diacylglycerol biosynthesis III: 1, 7
- cellulose biosynthesis: 1, 8
- cell-surface glycoconjugate-linked phosphocholine biosynthesis: 1, 3
- choline-O-sulfate degradation: 1, 4
- bacilysin biosynthesis: 1, 1
- salinosporamide A biosynthesis: 1, 1
- citrate degradation: 1, 1
- creatine-phosphate biosynthesis: 1, 2
- PWY-8028: 1, 1
- mangrove triterpenoid biosynthesis: 1, 1
- L-cysteine degradation I: 1, 2
- pyrimidine ribonucleosides salvage III: 1, 2
- pyrimidine nucleobases salvage II: 1, 2
- pyrimidine deoxyribonucleosides degradation: 1, 3
- pyrimidine ribonucleosides salvage II: 1, 3
- pyrimidine ribonucleosides degradation: 1, 3
- arsenite oxidation I (respiratory): 1, 5
- arsenite to oxygen electron transfer (via azurin): 1, 5
- methylglyoxal degradation VI: 1, 3
- 2'-deoxy-alpha-D-ribose 1-phosphate degradation: 1, 1
- D-arabinose degradation II: 1, 1
- D-arabinose degradation V: 1, 1
- D-galactonate degradation: 1, 1
- L-glucose degradation: 1, 1
- hypusine biosynthesis: 1, 2
- biotin biosynthesis from 8-amino-7-oxononanoate II: 1, 4
- 1,4-dichlorobenzene degradation: 1, 6
- vancomycin resistance I: 1, 5
- PWY-8274: 1, 5
- dTDP-L-olivose biosynthesis: 1, 4
- dTDP-D-beta-fucofuranose biosynthesis: 1, 4
- dTDP-D-ravidosamine and dTDP-4-acetyl-D-ravidosamine biosynthesis: 1, 4
- dTDP-3-acetamido-3,6-dideoxy-alpha-D-glucose biosynthesis: 1, 4
- dTDP-3-acetamido-alpha-D-fucose biosynthesis: 1, 4
- dTDP-N-acetylthomosamine biosynthesis: 1, 4
- dTDP-D-desosamine biosynthesis: 1, 4
- dTDP-D-olivose, dTDP-D-oliose and dTDP-D-mycarose biosynthesis: 1, 4
- dTDP-L-megosamine biosynthesis: 1, 4
- dTDP-6-deoxy-alpha-D-allose biosynthesis: 1, 4
- dTDP-D-forosamine biosynthesis: 1, 4
- dTDP-alpha-D-mycaminose biosynthesis: 1, 4
- dTDP-beta-L-digitoxose biosynthesis: 1, 4
- dTDP-L-mycarose biosynthesis: 1, 4
- dTDP-beta-L-4-epi-vancosamine biosynthesis: 1, 4
- dTDP-N-acetylviosamine biosynthesis: 1, 4
- pyrimidine deoxyribonucleotides dephosphorylation: 1, 19
- fatty acid beta-oxidation III (unsaturated, odd number): 1, 3
- unsaturated, even numbered fatty acid beta-oxidation: 1, 10
- estradiol biosynthesis I (via estrone): 1, 4
- fusicoccin A biosynthesis: 1, 10
- ophiobolin F biosynthesis: 1, 10
- geranylgeranyl diphosphate biosynthesis: 1, 10
- brassicicene C biosynthesis: 1, 10
- paspaline biosynthesis: 1, 10
- plaunotol biosynthesis: 1, 10
- nitrate reduction VI (assimilatory): 1, 3
- sucrose degradation I (sucrose phosphotransferase): 1, 5
- sucrose degradation VII (sucrose 3-dehydrogenase): 1, 5
- GDP-L-colitose biosynthesis: 1, 2
- GDP-D-perosamine biosynthesis: 1, 2
- GDP-mycosamine biosynthesis: 1, 2
- GDP-L-fucose biosynthesis I (from GDP-D-mannose): 1, 2
- GDP-N-formyl-alpha-D-perosamine biosynthesis: 1, 2
- PWY-8225: 1, 2
- trehalose degradation IV: 1, 7
- trehalose degradation I (low osmolarity): 1, 7
- D-gluconate degradation: 1, 1
- L-idonate degradation: 1, 1
- glucose degradation (oxidative): 1, 6
- L-ascorbate biosynthesis VI (engineered pathway): 1, 6
- L-glutamate degradation X: 1, 3
- L-glutamate biosynthesis II: 1, 3
- L-glutamate degradation I: 1, 3
- ethene biosynthesis IV (engineered): 1, 3
- 4-aminobutanoate degradation V: 1, 3
- L-glutamate biosynthesis V: 1, 4
- L-glutamate biosynthesis IV: 1, 3
- L-glutamine degradation II: 1, 3
- L-aspartate degradation III (anaerobic): 1, 7
- ammonia assimilation cycle III: 1, 7
- L-aspartate degradation II (aerobic): 1, 7
- L-glutamine biosynthesis I: 1, 7
- homoglutathione biosynthesis: 1, 3
- ergothioneine biosynthesis I (bacteria): 1, 3
- L-glutamate biosynthesis III: 1, 3
- glycerol degradation II: 1, 3
- cylindrospermopsin biosynthesis: 1, 1
- guadinomine B biosynthesis: 1, 1
- glycolate and glyoxylate degradation I: 1, 1
- glycolate and glyoxylate degradation III: 1, 1
- glycine biosynthesis I: 1, 2
- geranyl diphosphate biosynthesis: 1, 31
- viridicatumtoxin biosynthesis: 1, 31
- linalool biosynthesis I: 1, 31
- ipsdienol biosynthesis: 1, 31
- (3S)-linalool biosynthesis: 1, 31
- (3R)-linalool biosynthesis: 1, 31
- preQ0 biosynthesis: 1, 1
- tetrahydromonapterin biosynthesis: 1, 1
- L-arginine degradation X (arginine monooxygenase pathway): 1, 3
- guanine and guanosine salvage: 1, 1
- 6-hydroxymethyl-dihydropterin diphosphate biosynthesis V (Pyrococcus): 1, 1
- heme a biosynthesis: 1, 1
- acyl carrier protein activation: 1, 3
- acyl carrier protein metabolism: 1, 3
- cytochrome c biogenesis (system III type): 1, 2
- cytochrome c biogenesis (system II type): 1, 2
- coenzyme B biosynthesis: 1, 2
- dhurrin degradation: 1, 1
- mevalonate degradation: 1, 2
- L-serine biosynthesis II: 1, 1
- 2,3-dihydroxybenzoate biosynthesis: 1, 3
- salicylate biosynthesis I: 1, 3
- salicylate biosynthesis II: 1, 3
- 3,6-anhydro-alpha-L-galactopyranose degradation: 1, 1
- 4-deoxy-L-threo-hex-4-enopyranuronate degradation: 1, 1
- Entner-Doudoroff shunt: 1, 1
- D-glucosaminate degradation: 1, 1
- D-galacturonate degradation I: 1, 1
- D-fructuronate degradation: 1, 1
- CMP-legionaminate biosynthesis I: 1, 5
- methylglyoxal degradation V: 1, 3
- L-arabinose degradation II: 1, 8
- lanosterol biosynthesis: 1, 1
- divinyl ether biosynthesis II: 1, 3
- fatty acid biosynthesis (plant mitochondria): 1, 1
- mupirocin biosynthesis: 1, 1
- tetracenomycin C biosynthesis: 1, 2
- D-mannose degradation I: 1, 6
- mannitol degradation II: 1, 6
- mannitol biosynthesis: 1, 6
- PWY3O-1743: 1, 6
- L-cysteine degradation III: 1, 4
- phenylmercury acetate degradation: 1, 1
- conversion of succinate to propanoate: 1, 13
- S-methyl-5'-thioadenosine degradation IV: 1, 1
- S-methyl-L-methionine cycle: 1, 3
- di-myo-inositol phosphate biosynthesis: 1, 2
- mycothiol biosynthesis: 1, 2
- myo-inositol degradation II: 1, 6
- PWY-8148: 1, 9
- NADH to cytochrome bo oxidase electron transfer I: 1, 40
- NADH to cytochrome bd oxidase electron transfer I: 1, 40
- menaquinol-4 biosynthesis II: 1, 17
- N-acetylneuraminate and N-acetylmannosamine degradation I: 1, 1
- aromatic polyketides biosynthesis: 1, 3
- nitrifier denitrification: 1, 4
- ammonia oxidation II (anaerobic): 1, 4
- nitrate reduction VII (denitrification): 1, 4
- nitrite-dependent anaerobic methane oxidation: 1, 4
- L-ornithine degradation II (Stickland reaction): 1, 2
- L-proline biosynthesis II (from arginine): 1, 1
- L-ornithine degradation I (L-proline biosynthesis): 1, 1
- oxalate degradation VI: 1, 1
- chloramphenicol biosynthesis: 1, 2
- phosphopantothenate biosynthesis II: 1, 3
- superpathway of coenzyme A biosynthesis III (mammals): 1, 3
- D-sorbitol biosynthesis I: 1, 4
- sucrose biosynthesis III: 1, 4
- chitin derivatives degradation: 1, 1
- gallate degradation III (anaerobic): 1, 2
- acetate and ATP formation from acetyl-CoA I: 1, 2
- pyruvate fermentation to acetate IV: 1, 2
- sulfolactate degradation II: 1, 2
- methanogenesis from acetate: 1, 2
- sulfoacetaldehyde degradation I: 1, 2
- peptidoglycan biosynthesis I (meso-diaminopimelate containing): 1, 1
- CDP-6-deoxy-D-gulose biosynthesis: 1, 5
- starch degradation III: 1, 5
- glucosylglycerol biosynthesis: 1, 5
- cyclic electron flow: 1, 3
- L-phenylalanine biosynthesis III (cytosolic, plants): 1, 3
- 3-dimethylallyl-4-hydroxybenzoate biosynthesis: 1, 1
- glutathione-glutaredoxin redox reactions: 1, 0
- beta-alanine biosynthesis II: 1, 1
- protein citrullination: 1, 1
- PRPP biosynthesis: 1, 5
- protective electron sinks in the thylakoid membrane (PSII to PTOX): 1, 5
- N-methyl-Δ1-pyrrolinium cation biosynthesis: 1, 1
- superpathway of glycolysis, pyruvate dehydrogenase, TCA, and glyoxylate bypass: 1, 6
- rutin degradation: 1, 2
- 2,5-xylenol and 3,5-xylenol degradation: 1, 1
- 3-methylthiopropanoate biosynthesis: 1, 5
- coenzyme M biosynthesis I: 1, 1
- acrylonitrile degradation I: 1, 3
- adenosylcobinamide-GDP biosynthesis from cobyrinate a,c-diamide: 1, 0
- hydrogen to fumarate electron transfer: 1, 6
- NADH to fumarate electron transfer: 1, 6
- 5,6-dimethylbenzimidazole biosynthesis I (aerobic): 1, 5
- roseoflavin biosynthesis: 1, 5
- ribose phosphorylation: 1, 7
- gentisate degradation I: 1, 1
- 5-nitroanthranilate degradation: 1, 1
- jasmonoyl-L-isoleucine inactivation: 1, 1
- phosphatidylserine biosynthesis I: 1, 1
- myxol-2' fucoside biosynthesis: 1, 1
- sorgoleone biosynthesis: 1, 4
- methyl indole-3-acetate interconversion: 1, 2
- esterified suberin biosynthesis: 1, 1
- quercetin glucoside biosynthesis (Allium): 1, 1
- L-phenylalanine degradation II (anaerobic): 1, 6
- L-phenylalanine degradation VI (Stickland reaction): 1, 6
- phenylethylamine degradation I: 1, 10
- the visual cycle I (vertebrates): 1, 16
- superpathway of sulfide oxidation (Acidithiobacillus ferrooxidans): 1, 0
- L-dopa degradation: 1, 2
- peptidoglycan biosynthesis III (mycobacteria): 1, 1
- homocarnosine biosynthesis: 1, 3
- caffeoylglucarate biosynthesis: 1, 1
- trans-caffeate degradation (aerobic): 1, 1
- suberin monomers biosynthesis: 1, 1
- pyridoxal 5'-phosphate biosynthesis II: 1, 3
- peptidoglycan biosynthesis V (beta-lactam resistance): 1, 1
- ceramide degradation: 1, 4
- eumelanin biosynthesis: 1, 0
- phloridzin biosynthesis: 1, 3
- 8-amino-7-oxononanoate biosynthesis II: 1, 3
- 8-amino-7-oxononanoate biosynthesis I: 1, 3
- 8-amino-7-oxononanoate biosynthesis IV: 1, 3
- arachidonate biosynthesis I (6-desaturase, lower eukaryotes): 1, 3
- sulfolactate degradation III: 1, 5
- coenzyme M biosynthesis II: 1, 5
- juvenile hormone III biosynthesis I: 1, 1
- pyocyanin biosynthesis: 1, 1
- neurosporaxanthin biosynthesis: 1, 1
- L-ascorbate degradation IV: 1, 1
- neolacto-series glycosphingolipids biosynthesis: 1, 1
- rhamnogalacturonan type I degradation II (bacteria): 1, 2
- sulfoquinovosyl diacylglycerol biosynthesis: 1, 5
- galactolipid biosynthesis II: 1, 3
- carotenoid cleavage: 1, 1
- tRNA-uridine 2-thiolation (cytoplasmic): 1, 3
- fatty acid beta-oxidation V (unsaturated, odd number, di-isomerase-dependent): 1, 2
- retinoate biosynthesis I: 1, 10
- L-alanine biosynthesis III: 1, 6
- thiamine diphosphate biosynthesis II (Bacillus): 1, 2
- thiamine diphosphate biosynthesis I (E. coli): 1, 2
- base-degraded thiamine salvage: 1, 4
- selenate reduction: 1, 4
- lipoate salvage II: 1, 1
- jasmonic acid biosynthesis: 1, 3
- heptadecane biosynthesis: 1, 1
- N1-methyl-N3-aminocarboxypropyl-pseudouridine-modified rRNA biosynthesis: 1, 1
- ginsenosides biosynthesis: 1, 8
- 5-deoxystrigol biosynthesis: 1, 1
- 4-hydroxy-2-nonenal detoxification: 1, 1
- quercetin glucoside degradation (Allium): 1, 3
- phosphatidylserine biosynthesis II: 1, 1
- phosphatidylethanolamine biosynthesis III: 1, 1
- 7-dehydroporiferasterol biosynthesis: 1, 2
- tunicamycin biosynthesis: 1, 11
- indole-3-acetate biosynthesis V (bacteria and fungi): 1, 2
- indole glucosinolate activation (herbivore attack): 1, 2
- ginkgotoxin biosynthesis: 1, 3
- tetrahydropteridine recycling: 1, 3
- methylwyosine biosynthesis: 1, 1
- Escherichia coli serotype O:86 O antigen biosynthesis: 1, 12
- Escherichia coli serotype O:127 O antigen biosynthesis: 1, 12
- oleate beta-oxidation (reductase-dependent, yeast): 1, 2
- UDP-alpha-D-galacturonate biosynthesis II (from D-galacturonate): 1, 0
- L-ascorbate biosynthesis V (euglena, D-galacturonate pathway): 1, 0
- D-galacturonate degradation IV: 1, 0
- lincomycin A biosynthesis: 1, 0
- (5R)-carbapenem carboxylate biosynthesis: 1, 1
- bombykol biosynthesis: 1, 2
- protein O-[N-acetyl]-glucosylation: 1, 11
- nitrate reduction IX (dissimilatory): 1, 5
- glycerol-3-phosphate to hydrogen peroxide electron transport: 1, 5
- nitrate reduction I (denitrification): 1, 5
- stigma estolide biosynthesis: 1, 7
- sulfide oxidation III (to sulfite): 1, 0
- sulfur oxidation I (aerobic): 1, 0
- protein N-glycosylation (Haloferax volcanii): 1, 3
- L-cysteine biosynthesis II (tRNA-dependent): 1, 7
- tRNA-uridine 2-thiolation (mammalian mitochondria): 1, 2
- actinomycin D biosynthesis: 1, 1
- geraniol biosynthesis (cytosol): 1, 1
- chlorophyll a degradation I: 1, 0
- chlorophyll a degradation II: 1, 0
- bacteriochlorophyll b biosynthesis: 1, 1
- phycoviolobilin biosynthesis: 1, 1
- heme degradation II: 1, 1
- phycoerythrobilin biosynthesis II: 1, 1
- phycocyanobilin biosynthesis: 1, 1
- acetone degradation I (to methylglyoxal): 1, 0
- glyphosate degradation II: 1, 2
- lupulone and humulone biosynthesis: 1, 3
- colupulone and cohumulone biosynthesis: 1, 3
- adlupulone and adhumulone biosynthesis: 1, 3
- D-erythronate degradation II: 1, 1
- formate to nitrite electron transfer: 1, 9
- thiosulfate oxidation III (multienzyme complex): 1, 2
- firefly bioluminescence: 1, 2
- flexixanthin biosynthesis: 1, 1
- adenosylcobinamide-GDP salvage from cobinamide I: 1, 0
- adenosylcobinamideGDP salvage from cobinamide II: 1, 0
- ricinoleate biosynthesis: 1, 3
- petrobactin biosynthesis: 1, 3
- S-(6-hydroxy-4-methylhexan-4-yl)-L-cysteinylglycine degradation: 1, 5
- anandamide lipoxygenation: 1, 3
- lipid IVA biosynthesis (P. putida): 1, 1
- fructosyllysine and glucosyllysine metabolism: 1, 0
- arsenite methylation (bacterial): 1, 0
- chlorophyll a2 biosynthesis: 1, 1
- chlorophyll b2 biosynthesis: 1, 2
- L-ascorbate degradation V: 1, 0
- bis(guanylyl molybdopterin) cofactor sulfurylation: 1, 6
- cyanophycin metabolism: 1, 2
- valproate beta-oxidation: 1, 1
- Salmonella enterica serotype O:13 O antigen biosynthesis: 1, 12
- lipid IVA biosynthesis (P. gingivalis): 1, 1
- lipid IVA biosynthesis (generic): 1, 1
- S-(2-succinyl)-L-cysteine degradation: 1, 0
- protocatechuate degradation I (meta-cleavage pathway): 1, 1
- gallate degradation II: 1, 1
- methylgallate degradation: 1, 1
- gallate degradation I: 1, 1
- propanoyl-CoA degradation II: 1, 4
- beta-alanine degradation I: 1, 4
- beta-alanine degradation II: 1, 4
- isoflavonoid biosynthesis I: 1, 3
- echinatin biosynthesis: 1, 3
- canavanine degradation: 1, 6
- ammonia oxidation III: 1, 0
- glutamate removal from folates: 1, 2
- alkane oxidation: 1, 2
- bacteriochlorophyll c biosynthesis: 1, 1
- bacteriochlorophyll d biosynthesis: 1, 1
- bacteriochlorophyll e biosynthesis: 1, 1
- phosphatidylcholine resynthesis via glycerophosphocholine: 1, 3
- choline biosynthesis III: 1, 3
- diacylglycerol biosynthesis (PUFA enrichment in oilseed): 1, 3
- NAD salvage pathway III (to nicotinamide riboside): 1, 8
- putrescine degradation IV: 1, 0
- L-asparagine degradation II: 1, 4
- volatile benzenoid biosynthesis I (ester formation): 1, 1
- volatile esters biosynthesis (during fruit ripening): 1, 1
- salicortin biosynthesis: 1, 1
- benzoate biosynthesis I (CoA-dependent, beta-oxidative): 1, 1
- abscisic acid biosynthesis: 1, 3
- sterculate biosynthesis: 1, 1
- pinobanksin biosynthesis: 1, 3
- phytol salvage pathway: 1, 1
- L-ascorbate biosynthesis II (L-gulose pathway): 1, 2
- GDP-L-galactose biosynthesis: 1, 2
- leucodelphinidin biosynthesis: 1, 1
- acyl-[acyl-carrier protein] thioesterase pathway: 1, 2
- long-chain fatty acid activation: 1, 14
- alkane biosynthesis II: 1, 14
- lactucaxanthin biosynthesis: 1, 1
- cardiolipin and phosphatidylethanolamine biosynthesis (Xanthomonas): 1, 1
- L-lysine degradation VIII: 1, 0
- L-lysine degradation VI: 1, 0
- L-lysine degradation IX: 1, 0
- L-lysine degradation IV: 1, 2
- L-lysine degradation X: 1, 2
- L-lysine degradation III: 1, 2
- L-lysine degradation I: 1, 2
- bis(tungstenpterin) cofactor biosynthesis: 1, 3
- icosapentaenoate biosynthesis I (lower eukaryotes): 1, 3
- molybdenum cofactor sulfulylation (eukaryotes): 1, 3
- betalamic acid biosynthesis: 1, 1
- betacyanin biosynthesis: 1, 0
- L-tryptophan degradation I (via anthranilate): 1, 1
- diethylphosphate degradation: 1, 1
- 4-nitrotoluene degradation II: 1, 2
- alliin metabolism: 1, 0
- propanethial S-oxide biosynthesis: 1, 0
- (Z)-phenylmethanethial S-oxide biosynthesis: 1, 0
- methiin metabolism: 1, 0
- ethiin metabolism: 1, 0
- isopropylamine degradation: 1, 6
- peptidoglycan biosynthesis IV (Enterococcus faecium): 1, 1
- peptidoglycan biosynthesis II (staphylococci): 1, 1
- itaconate degradation: 1, 3
- di-trans,poly-cis-undecaprenyl phosphate biosynthesis: 1, 2
- beta-alanine biosynthesis IV: 1, 4
- spermine and spermidine degradation III: 1, 4
- 3,5-dimethoxytoluene biosynthesis: 1, 2
- all-trans-decaprenyl diphosphate biosynthesis: 1, 2
- glutaminyl-tRNAgln biosynthesis via transamidation: 1, 1
- oleate biosynthesis IV (anaerobic): 1, 1
- mycobacterial sulfolipid biosynthesis: 1, 2
- palmitoleate biosynthesis II (plants and bacteria): 1, 2
- stearate biosynthesis III (fungi): 1, 3
- sporopollenin precursors biosynthesis: 1, 3
- (5Z)-dodecenoate biosynthesis I: 1, 1
- linoleate biosynthesis I (plants): 1, 11
- dimorphecolate biosynthesis: 1, 11
- dimethylsulfoniopropanoate biosynthesis I (Wollastonia): 1, 2
- dimethylsulfoniopropanoate biosynthesis II (Spartina): 1, 2
- arsenate detoxification III: 1, 3
- arsenic detoxification (plants): 1, 3
- 3,5-dichlorocatechol degradation: 1, 6
- 3-chlorocatechol degradation I (ortho): 1, 6
- 4,5-dichlorocatechol degradation: 1, 6
- 3,4,6-trichlorocatechol degradation: 1, 6
- acrylate degradation: 1, 4
- CMP-N-acetylneuraminate biosynthesis II (bacteria): 1, 1
- queuosine biosynthesis III (queuosine salvage): 1, 1
- DIBOA-glucoside biosynthesis: 1, 3
- taurine degradation IV: 1, 1
- detoxification of reactive carbonyls in chloroplasts: 1, 7
- methylglyoxal degradation III: 1, 7
- candicidin biosynthesis: 1, 12
- cyanuric acid degradation I: 1, 0
- uracil degradation III: 1, 0
- cyanuric acid degradation II: 1, 0
- urea degradation I: 1, 0
- allantoin degradation IV (anaerobic): 1, 0
- glycerol-3-phosphate to cytochrome bo oxidase electron transfer: 1, 5
- 4-aminobutanoate degradation III: 1, 2
- NADH to cytochrome bo oxidase electron transfer II: 1, 30
- nitrate reduction VIIIb (dissimilatory): 1, 30
- NADH to cytochrome bd oxidase electron transfer II: 1, 30
- cis-zeatin biosynthesis: 1, 1
- methylphosphonate degradation I: 1, 1
- proline to cytochrome bo oxidase electron transfer: 1, 1
- guaiacol biosynthesis: 1, 2
- actinorhodin biosynthesis: 1, 13
- lutein biosynthesis: 1, 1
- okenone biosynthesis: 1, 1
- chlorobactene biosynthesis: 1, 1
- chlorophyll a biosynthesis III: 1, 1
- succinate to plastoquinol oxidase: 1, 6
- lipid IVA biosynthesis (2,3-diamino-2,3-dideoxy-D-glucopyranose-containing): 1, 1
- lipid IVA biosynthesis (H. pylori): 1, 1
- serotonin and melatonin biosynthesis: 1, 9
- betaxanthin biosynthesis (via dopamine): 1, 9
- L-dopa degradation II (bacterial): 1, 9
- hypotaurine degradation: 1, 9
- sterol biosynthesis (methylotrophs): 1, 2
- aspirin triggered resolvin E biosynthesis: 1, 2
- L-phenylalanine degradation I (aerobic): 1, 1
- L-tyrosine biosynthesis IV: 1, 1
- nicotine degradation IV: 1, 8
- aromatic biogenic amine degradation (bacteria): 1, 6
- indole-3-acetate biosynthesis I: 1, 1
- indole-3-acetate biosynthesis III (bacteria): 1, 3
- indole-3-acetate biosynthesis IV (bacteria): 1, 3
- cuticular wax biosynthesis: 1, 12
- superpathway of methylsalicylate metabolism: 1, 2
- S-adenosyl-L-methionine biosynthesis: 1, 1
- salicylate degradation I: 1, 4
- creatinine degradation II: 1, 1
- sedoheptulose bisphosphate bypass: 1, 14
- D-cycloserine biosynthesis: 1, 6
- N-3-oxalyl-L-2,3-diaminopropanoate biosynthesis: 1, 6
- siroheme biosynthesis: 1, 1
- superpathway of polyamine biosynthesis II: 1, 2
- indolmycin biosynthesis: 1, 0
- epoxysqualene biosynthesis: 1, 1
- pyruvate fermentation to acetate VI: 1, 3
- succinate to cytochrome bd oxidase electron transfer: 1, 6
- succinate to cytochrome bo oxidase electron transfer: 1, 6
- 4-aminobutanoate degradation IV: 1, 1
- N-methylpyrrolidone degradation: 1, 1
- 4-aminobutanoate degradation I: 1, 1
- 4-aminobutanoate degradation II: 1, 2
- 4-hydroxyphenylacetate degradation: 1, 2
- nicotine degradation II (pyrrolidine pathway): 1, 2
- dissimilatory sulfate reduction I (to hydrogen sufide)): 1, 6
- sulfite oxidation III: 1, 6
- sulfite oxidation II: 1, 2
- sulfite oxidation IV: 1, 2
- lipid IVA biosynthesis: 1, 1
- thiamine salvage III: 1, 5
- acyl-CoA hydrolysis: 1, 7
- thioredoxin pathway: 1, 30
- thiosulfate disproportionation IV (rhodanese): 1, 8
- L-threonine degradation V: 1, 10
- L-threonine degradation IV: 1, 3
- glycine biosynthesis IV: 1, 3
- hexaprenyl diphosphate biosynthesis: 1, 5
- oleandomycin activation/inactivation: 1, 6
- trehalose biosynthesis III: 1, 11
- superpathway of hyoscyamine (atropine) and scopolamine biosynthesis: 1, 3
- tropane alkaloids biosynthesis: 1, 3
- calystegine biosynthesis: 1, 2
- L-tryptophan degradation XIII (Stickland reaction): 1, 5
- L-tryptophan degradation VIII (to tryptophol): 1, 5
- L-tryptophan degradation IV (via indole-3-lactate): 1, 5
- indole-3-acetate biosynthesis VI (bacteria): 1, 5
- L-tyrosine degradation V (Stickland reaction): 1, 7
- atromentin biosynthesis: 1, 7
- 4-hydroxyphenylpyruvate biosynthesis: 1, 7
- 4-hydroxybenzoate biosynthesis I (eukaryotes): 1, 7
- L-tyrosine degradation II: 1, 7
- L-tyrosine degradation IV (to 4-methylphenol): 1, 7
- (S)-reticuline biosynthesis II: 1, 9
- hydroxycinnamic acid tyramine amides biosynthesis: 1, 9
- Amaryllidacea alkaloids biosynthesis: 1, 9
- methanofuran biosynthesis: 1, 9
- octopamine biosynthesis: 1, 9
- UDP-beta-L-arabinose biosynthesis I (from UDP-alpha-D-xylose): 1, 2
- UDP-beta-L-rhamnose biosynthesis: 1, 1
- UDP-alpha-D-xylose biosynthesis: 1, 4
- Salmonella enterica serotype O:54 O antigen biosynthesis: 1, 1
- poly(glycerol phosphate) wall teichoic acid biosynthesis: 1, 1
- UDP-N-acetyl-alpha-D-mannosaminouronate biosynthesis: 1, 1
- Escherichia coli serotype O:1B/Salmonella enterica serotype O:42 O antigen biosynthesis: 1, 1
- poly(3-O-beta-D-glucopyranosyl-N-acetylgalactosamine 1-phosphate) wall teichoic acid biosynthesis: 1, 1
- Escherichia coli serotype O:85/Salmonella enterica serotype O:17 O antigen biosynthesis: 1, 1
- mycolyl-arabinogalactan-peptidoglycan complex biosynthesis: 1, 3
- UDP-alpha-D-galactose biosynthesis: 1, 3
- superpathway of UDP-glucose-derived O-antigen building blocks biosynthesis: 1, 3
- colanic acid building blocks biosynthesis: 1, 3
- UDP-N-acetylmuramoyl-pentapeptide biosynthesis I (meso-diaminopimelate containing): 1, 2
- UDP-N-acetylmuramoyl-pentapeptide biosynthesis III (meso-diaminopimelate containing): 1, 2
- UDP-N-acetylmuramoyl-pentapeptide biosynthesis II (lysine-containing): 1, 2
- teichuronic acid biosynthesis (B. subtilis 168): 1, 5
- UDP-alpha-D-glucuronate biosynthesis (from UDP-glucose): 1, 5
- pyrimidine nucleobases salvage I: 1, 4
- urea degradation II: 1, 1
- D-arabitol degradation: 1, 4
- D-xylose degradation I: 1, 4